One subsystem of AGORA2 Turicibacter sanguinis ERR1022367, a genome-scale metabolic model of Turicibacter sanguinis ERR1022367, version 2.01: 112 reactions and 108 genes.

reaction | equation | compartment | EC | gene rule | PMID
Demand for ATP, Cytosolic | ATP + H2O -> ADP + H+ + phosphate | cytosol | - | - | -
DNA replication | -> DNA replication | cytosol | - | ERR1022367.contigs.RAST.CDS.687 and (ERR1022367.contigs.RAST.CDS.2399 or ERR1022367.contigs.RAST.CDS.102 or ERR1022367.contigs.RAST.CDS.2079) and (ERR1022367.contigs.RAST.CDS.1792 or ERR1022367.contigs.RAST.CDS.1227) and unknown gene and ERR1022367.contigs.RAST.CDS.1748 and ERR1022367.contigs.RAST.CDS.519 and ERR1022367.contigs.RAST.CDS.672 and ERR1022367.contigs.RAST.CDS.2382 and ERR1022367.contigs.RAST.CDS.2351 and unknown gene and ERR1022367.contigs.RAST.CDS.1885 and ERR1022367.contigs.RAST.CDS.1348 and ERR1022367.contigs.RAST.CDS.1583 and ERR1022367.contigs.RAST.CDS.968 and ERR1022367.contigs.RAST.CDS.671 and ERR1022367.contigs.RAST.CDS.686 and (ERR1022367.contigs.RAST.CDS.1809 or ERR1022367.contigs.RAST.CDS.1884) and ERR1022367.contigs.RAST.CDS.2368 and ERR1022367.contigs.RAST.CDS.1253 and ERR1022367.contigs.RAST.CDS.1770 and ERR1022367.contigs.RAST.CDS.1582 and ERR1022367.contigs.RAST.CDS.1571 and ERR1022367.contigs.RAST.CDS.2383 | -
Protein biosynthesis | -> Protein biosynthesis | cytosol | - | ERR1022367.contigs.RAST.CDS.1254 and ERR1022367.contigs.RAST.CDS.972 and ERR1022367.contigs.RAST.CDS.1492 and ERR1022367.contigs.RAST.CDS.1457 and ERR1022367.contigs.RAST.CDS.1479 and ERR1022367.contigs.RAST.CDS.1462 and ERR1022367.contigs.RAST.CDS.2327 and ERR1022367.contigs.RAST.CDS.1490 and ERR1022367.contigs.RAST.CDS.316 and ERR1022367.contigs.RAST.CDS.337 and (ERR1022367.contigs.RAST.CDS.1647 or ERR1022367.contigs.RAST.CDS.1451) and ERR1022367.contigs.RAST.CDS.670 and ERR1022367.contigs.RAST.CDS.689 and ERR1022367.contigs.RAST.CDS.2423 and ERR1022367.contigs.RAST.CDS.1470 and ERR1022367.contigs.RAST.CDS.1491 and ERR1022367.contigs.RAST.CDS.1484 and ERR1022367.contigs.RAST.CDS.2072 and ERR1022367.contigs.RAST.CDS.1846 and ERR1022367.contigs.RAST.CDS.940 and ERR1022367.contigs.RAST.CDS.1778 and unknown genes and ERR1022367.contigs.RAST.CDS.1481 and ERR1022367.contigs.RAST.CDS.301 and unknown gene and ERR1022367.contigs.RAST.CDS.1476 and ERR1022367.contigs.RAST.CDS.2080 and ERR1022367.contigs.RAST.CDS.481 and ERR1022367.contigs.RAST.CDS.1483 and ERR1022367.contigs.RAST.CDS.529 and ERR1022367.contigs.RAST.CDS.1371 and ERR1022367.contigs.RAST.CDS.1475 and ERR1022367.contigs.RAST.CDS.1567 and ERR1022367.contigs.RAST.CDS.2350 and ERR1022367.contigs.RAST.CDS.1461 and ERR1022367.contigs.RAST.CDS.1465 and ERR1022367.contigs.RAST.CDS.1257 and ERR1022367.contigs.RAST.CDS.1466 and unknown gene and ERR1022367.contigs.RAST.CDS.1560 and ERR1022367.contigs.RAST.CDS.1447 and ERR1022367.contigs.RAST.CDS.1455 and ERR1022367.contigs.RAST.CDS.665 and ERR1022367.contigs.RAST.CDS.1474 and unknown gene and ERR1022367.contigs.RAST.CDS.661 and ERR1022367.contigs.RAST.CDS.1509 and ERR1022367.contigs.RAST.CDS.1482 and ERR1022367.contigs.RAST.CDS.1109 and ERR1022367.contigs.RAST.CDS.1404 and ERR1022367.contigs.RAST.CDS.1563 and ERR1022367.contigs.RAST.CDS.1477 and ERR1022367.contigs.RAST.CDS.1472 and ERR1022367.contigs.RAST.CDS.1467 and ERR1022367.contigs.RAST.CDS.1468 and ERR1022367.contigs.RAST.CDS.2424 and unknown gene and ERR1022367.contigs.RAST.CDS.2078 and ERR1022367.contigs.RAST.CDS.303 and ERR1022367.contigs.RAST.CDS.1478 and ERR1022367.contigs.RAST.CDS.1471 and ERR1022367.contigs.RAST.CDS.1566 and ERR1022367.contigs.RAST.CDS.1194 and ERR1022367.contigs.RAST.CDS.1763 and ERR1022367.contigs.RAST.CDS.973 and ERR1022367.contigs.RAST.CDS.1494 and ERR1022367.contigs.RAST.CDS.1442 and ERR1022367.contigs.RAST.CDS.1469 and ERR1022367.contigs.RAST.CDS.1480 and ERR1022367.contigs.RAST.CDS.1485 and ERR1022367.contigs.RAST.CDS.1456 and ERR1022367.contigs.RAST.CDS.1390 and ERR1022367.contigs.RAST.CDS.1258 and ERR1022367.contigs.RAST.CDS.846 and ERR1022367.contigs.RAST.CDS.1418 and ERR1022367.contigs.RAST.CDS.1473 | -
RNA transcription | -> RNA transcription | cytosol | - | ERR1022367.contigs.RAST.CDS.1493 and (ERR1022367.contigs.RAST.CDS.1570 or ERR1022367.contigs.RAST.CDS.1606) and ERR1022367.contigs.RAST.CDS.1547 and unknown genes and ERR1022367.contigs.RAST.CDS.25 and ERR1022367.contigs.RAST.CDS.1459 and ERR1022367.contigs.RAST.CDS.1762 and ERR1022367.contigs.RAST.CDS.468 and unknown gene and ERR1022367.contigs.RAST.CDS.669 and ERR1022367.contigs.RAST.CDS.1460 and ERR1022367.contigs.RAST.CDS.2322 | -
Boundary reactions, cytosol, leaves the system: 4-Hydroxy-benzyl alcohol; 5-deoxyribose; Hydroquinone.
Boundary reactions, cytosol, both ways: 4,5-dihydroxy-2,3-pentanedione; Produced biomass; Peptidoglycan polymer (n-1 subunits).
Boundary reactions, extracellular space, both ways: 1,2-Diacyl-sn-glycerol (dioctadecanoyl, n-C18:0); meso-2,6-Diaminoheptanedioate; Acetate; Acetaldehyde; N-acetyl-D-glucosamine; S-Adenosyl-L-homocysteine; 2-Oxoglutarate; L-alanine; L-alanyl-L-aspartate; L-alanyl-L-glutamine; L-alanyl-L-glutamate; L-alanylglycine; L-alanyl-L-histidine; L-alanyl-L-leucine; L-alanyl-L-threonine; L-arabinose; Arbutin; L-arginine; (R)-3-hydroxybutyrate; Biotin; calcium(2+); Cadmium; cellobiose; L-cysteinylglycine; Chloride; Carbon dioxide; Co2+; Cu2+; Ethanol; Fe2+; Fe3+; Folate; Formate; D-Fructose; galactitol; D-Glucosamine; D-glucose; L-glutamine; L-glutamate; Glycyl-L-asparagine; Glycyl-L-aspartate; Glycerol 3-phosphate; Gly-Cys; Glycyl-L-glutamine; Glycyl-L-glutamate; Glycylleucine; Glycyl-L-methionine; Glycylphenylalanine; Glycylproline; Glycyl-L-tyrosine; proton; Water; Hg2+; L-histidine; Hypoxanthine; L-isoleucine; Inosine; potassium; L-lactate; L-leucine; L-lysine; Maltose; Maltohexaose; maltotriose; D-Mannose; Melibiose; D-Methionine; L-methionine; L-methionyl-L-alanine; L-methionine-R-sulfoxide; L-Methionine Sulfoxide; magnesium; Mn2+; D-Mannitol; Menaquinone 7; Sodium; Ammonium; NMN; O2; Ornithine; Lead; L-phenylalanine; Protoheme; hydrogenphosphate; (R)-Pantothenate; L-proline; Putrescine; Riboflavin; Salicin; D-glucitol; L-serine; sulfate; Spermidine; Succinate; Sucrose; Thiamin; Trehalose; L-tryptophan; L-tyrosine; uracil; L-valine; Zinc.

Subsystem: Exchange/demand reaction